4-aminobutanoate degradation in Metarhizium hybridum

Class: Amino-acid degradation. Proteins placed by automatic annotation (unreviewed entries).

Member: succinate-semialdehyde dehydrogenase (NAD(+)) (EC 1.2.1.24); succinate-semialdehyde dehydrogenase [NAD(P)(+)] (EC 1.2.1.16); succinate-semialdehyde dehydrogenase (NADP(+)) (EC 1.2.1.79). Genes: MAN_09948 (A0A0B4EE37)
  succinate semialdehyde + NAD(+) + H2O = succinate + NADH + 2 H(+) [RHEA:13217]
  succinate semialdehyde + NADP(+) + H2O = succinate + NADPH + 2 H(+) [RHEA:13213]
